LPS lipid A biosynthesis in Streptomyces sporangiiformans

Class: Bacterial outer membrane biogenesis. Proteins placed by automatic annotation (unreviewed entries).

Member: glucosamine-1-phosphate N-acetyltransferase (EC 2.3.1.157); UDP-N-acetylglucosamine diphosphorylase (EC 2.7.7.23). Genes: glmU (FGD71_019430, A0A505DMK9)
  alpha-D-glucosamine 1-phosphate + acetyl-CoA = N-acetyl-alpha-D-glucosamine 1-phosphate + CoA + H(+) [RHEA:13725]
  N-acetyl-alpha-D-glucosamine 1-phosphate + UTP + H(+) = UDP-N-acetyl-alpha-D-glucosamine + diphosphate [RHEA:13509]
